EMBL GEMs Sphingobacterium spiritivorum ATCC 33861: Cell Envelope Biosynthesis
Organism: Sphingobacterium spiritivorum ATCC 33861
94 reactions and 29 genes.
The model file names no subsystems; reactions are grouped by the subsystem or pathway that their identifiers have in BiGG, VMH, KEGG or MetaCyc, so a group may be only a fragment of its pathway.

1. 3-oxoacyl-[acyl-carrier-protein] reductase (n-C4:0), EC 1.1.1.100
   Acetoacetyl-ACP + H+ + NADPH <-> (3R)-3-Hydroxyacyl-[acyl-carrier protein] + NADP+  (cytosol)
   Genes: fabG [WP_002995617_1]

2. 3-hydroxyacyl-[acyl-carrier-protein] dehydratase (n-C4:0), EC 4.2.1.58
   (3R)-3-Hydroxyacyl-[acyl-carrier protein] -> But-2-enoyl-[acyl-carrier protein] + H2O  (cytosol)

3. Enoyl-[acyl-carrier-protein] reductase (NADH) (n-C4:0), EC 2.3.1.-
   But-2-enoyl-[acyl-carrier protein] + H+ + NADH -> Butyryl-ACP (n-C4:0ACP) + NAD+  (cytosol)

4. 3-oxoacyl-[acyl-carrier-protein] synthase (n-C6:0), EC 2.3.1.86
   Butyryl-ACP (n-C4:0ACP) + H+ + Malonyl-[acyl-carrier protein] -> 3-Oxohexanoyl-[acyl-carrier protein] + Acyl carrier protein + CO2  (cytosol)
   Genes: I6J01_RS04495 [WP_002992758_1] or fabF [WP_002997524_1]

5. 3-oxoacyl-[acyl-carrier-protein] reductase (n-C6:0), EC 2.3.1.86
   3-Oxohexanoyl-[acyl-carrier protein] + H+ + NADPH <-> (R)-3-Hydroxyhexanoyl-[acyl-carrier protein] + NADP+  (cytosol)
   Genes: fabG [WP_002995617_1]

6. 3-hydroxyacyl-[acyl-carrier-protein] dehydratase (n-C6:0), EC 4.2.1.59
   (R)-3-Hydroxyhexanoyl-[acyl-carrier protein] -> H2O + Trans-Hex-2-enoyl-[acyl-carrier protein]  (cytosol)

7. Enoyl-[acyl-carrier-protein] reductase (NADH) (n-C6:0), EC 2.3.1.-
   H+ + NADH + Trans-Hex-2-enoyl-[acyl-carrier protein] -> Hexanoyl-ACP (n-C6:0ACP) + NAD+  (cytosol)

8. 3-oxoacyl-[acyl-carrier-protein] synthase (n-C8:0), EC 2.3.1.86
   H+ + Hexanoyl-ACP (n-C6:0ACP) + Malonyl-[acyl-carrier protein] -> 3-Oxooctanoyl-[acyl-carrier protein] + Acyl carrier protein + CO2  (cytosol)
   Genes: I6J01_RS04495 [WP_002992758_1] or fabF [WP_002997524_1]

9. 3-oxoacyl-[acyl-carrier-protein] reductase (n-C8:0), EC 2.3.1.86
   3-Oxooctanoyl-[acyl-carrier protein] + H+ + NADPH <-> (R)-3-Hydroxyoctanoyl-[acyl-carrier protein] + NADP+  (cytosol)
   Genes: fabG [WP_002995617_1]

10. 3-hydroxyacyl-[acyl-carrier-protein] dehydratase (n-C8:0), EC 4.2.1.59
   (R)-3-Hydroxyoctanoyl-[acyl-carrier protein] -> H2O + Trans-Oct-2-enoyl-[acyl-carrier protein]  (cytosol)

11. Enoyl-[acyl-carrier-protein] reductase (NADH) (n-C8:0), EC 2.3.1.-
   H+ + NADH + Trans-Oct-2-enoyl-[acyl-carrier protein] -> NAD+ + Octanoyl-ACP (n-C8:0ACP)  (cytosol)

12. 3-oxoacyl-[acyl-carrier-protein] synthase (n-C10:0), EC 2.3.1.86
   H+ + Malonyl-[acyl-carrier protein] + Octanoyl-ACP (n-C8:0ACP) -> 3-Oxodecanoyl-[acyl-carrier protein] + Acyl carrier protein + CO2  (cytosol)
   Genes: I6J01_RS04495 [WP_002992758_1] or fabF [WP_002997524_1]

13. 3-oxoacyl-[acyl-carrier-protein] reductase (n-C10:0), EC 2.3.1.86
   3-Oxodecanoyl-[acyl-carrier protein] + H+ + NADPH <-> (R)-3-Hydroxydecanoyl-[acyl-carrier protein] + NADP+  (cytosol)
   Genes: fabG [WP_002995617_1]

14. 3-hydroxyacyl-[acyl-carrier-protein] dehydratase (n-C10:0), EC 4.2.1.59
   (R)-3-Hydroxydecanoyl-[acyl-carrier protein] -> H2O + Trans-Dec-2-enoyl-[acyl-carrier protein]  (cytosol)

15. Trans-2-decenoyl-ACP isomerase
   Trans-Dec-2-enoyl-[acyl-carrier protein] <-> Cis-dec-3-enoyl-[acyl-carrier protein] (n-C10:1)  (cytosol)

16. 3-oxoacyl-[acyl-carrier-protein] synthase (n-C12:1), EC 2.3.1.41
   Cis-dec-3-enoyl-[acyl-carrier protein] (n-C10:1) + H+ + Malonyl-[acyl-carrier protein] -> 3-oxo-cis-dodec-5-enoyl-[acyl-carrier protein] + Acyl carrier protein + CO2  (cytosol)
   Genes: I6J01_RS04495 [WP_002992758_1] or fabF [WP_002997524_1]

17. 3-oxoacyl-[acyl-carrier-protein] reductase (n-C12:1), EC 1.1.1.100
   3-oxo-cis-dodec-5-enoyl-[acyl-carrier protein] + H+ + NADPH -> (R)-3-hydroxy-cis-dodec-5-enoyl-[acyl-carrier protein] + NADP+  (cytosol)
   Genes: fabG [WP_002995617_1]

18. 3-hydroxyacyl-[acyl-carrier-protein] dehydratase (n-C12:1), EC 4.2.1.61
   (R)-3-hydroxy-cis-dodec-5-enoyl-[acyl-carrier protein] -> H2O + Trans-3-cis-5-dodecenoyl-[acyl-carrier protein]  (cytosol)

19. Enoyl-[acyl-carrier-protein] reductase (NADH) (n-C12:1), EC 1.3.1.9
   H+ + NADH + Trans-3-cis-5-dodecenoyl-[acyl-carrier protein] -> Cis-dodec-5-enoyl-[acyl-carrier protein] (n-C12:1) + NAD+  (cytosol)

20. 3-oxoacyl-[acyl-carrier-protein] synthase (n-C14:1), EC 2.3.1.41
   Cis-dodec-5-enoyl-[acyl-carrier protein] (n-C12:1) + H+ + Malonyl-[acyl-carrier protein] -> 3-oxo-cis-myristol-7-eoyl-[acyl-carrier protein] + Acyl carrier protein + CO2  (cytosol)
   Genes: I6J01_RS04495 [WP_002992758_1] or fabF [WP_002997524_1]

21. 3-oxoacyl-[acyl-carrier-protein] reductase (n-C14:1), EC 1.1.1.100
   3-oxo-cis-myristol-7-eoyl-[acyl-carrier protein] + H+ + NADPH -> (R)-3-hydroxy-cis-myristol-7-eoyl-[acyl-carrier protein] + NADP+  (cytosol)
   Genes: fabG [WP_002995617_1]

22. 3-hydroxyacyl-[acyl-carrier-protein] dehydratase (n-C14:1), EC 4.2.1.61
   (R)-3-hydroxy-cis-myristol-7-eoyl-[acyl-carrier protein] -> H2O + Trans-3-cis-7-myristoleoyl-[acyl-carrier protein]  (cytosol)

23. Enoyl-[acyl-carrier-protein] reductase (NADPH) (n-C14:1), EC 1.3.1.10
   H+ + NADPH + Trans-3-cis-7-myristoleoyl-[acyl-carrier protein] -> NADP+ + Cis-tetradec-7-enoyl-[acyl-carrier protein] (n-C14:1)  (cytosol)

24. 3-oxoacyl-[acyl-carrier-protein] synthase (n-C16:1), EC 2.3.1.41
   H+ + Malonyl-[acyl-carrier protein] + Cis-tetradec-7-enoyl-[acyl-carrier protein] (n-C14:1) -> 3-oxo-cis-palm-9-eoyl-[acyl-carrier protein] + Acyl carrier protein + CO2  (cytosol)
   Genes: I6J01_RS04495 [WP_002992758_1] or fabF [WP_002997524_1]

25. 3-oxoacyl-[acyl-carrier-protein] reductase (n-C16:1), EC 1.1.1.100
   3-oxo-cis-palm-9-eoyl-[acyl-carrier protein] + H+ + NADPH -> (R)-3-hydroxy-cis-palm-9-eoyl-[acyl-carrier protein] + NADP+  (cytosol)
   Genes: fabG [WP_002995617_1]

26. 3-hydroxyacyl-[acyl-carrier-protein] dehydratase (n-C16:1), EC 4.2.1.61
   (R)-3-hydroxy-cis-palm-9-eoyl-[acyl-carrier protein] -> H2O + Trans-3-cis-9-palmitoleoyl-[acyl-carrier protein]  (cytosol)

27. Enoyl-[acyl-carrier-protein] reductase (NADH) (n-C16:1), EC 1.3.1.9
   H+ + NADH + Trans-3-cis-9-palmitoleoyl-[acyl-carrier protein] -> Cis-hexadec-9-enoyl-[acyl-carrier protein] (n-C16:1) + NAD+  (cytosol)

28. 3-oxoacyl-[acyl-carrier-protein] synthase (n-C18:1), EC 2.3.1.179
   H+ + Cis-hexadec-9-enoyl-[acyl-carrier protein] (n-C16:1) + Malonyl-[acyl-carrier protein] -> 3-oxo-cis-vacc-11-enoyl-[acyl-carrier protein] + Acyl carrier protein + CO2  (cytosol)
   Genes: I6J01_RS04495 [WP_002992758_1] or fabF [WP_002997524_1]

29. 3-oxoacyl-[acyl-carrier-protein] reductase (n-C18:1), EC 1.1.1.100
   3-oxo-cis-vacc-11-enoyl-[acyl-carrier protein] + H+ + NADPH -> (R)-3-hydroxy-cis-vacc-11-enoyl-[acyl-carrier protein] + NADP+  (cytosol)
   Genes: fabG [WP_002995617_1]

30. 3-hydroxyacyl-[acyl-carrier-protein] dehydratase (n-C18:1), EC 4.2.1.61
   (R)-3-hydroxy-cis-vacc-11-enoyl-[acyl-carrier protein] -> H2O + Trans-3-cis-11-vacceoyl-[acyl-carrier protein]  (cytosol)

31. Enoyl-[acyl-carrier-protein] reductase (NADH) (n-C18:1), EC 1.3.1.9
   H+ + NADH + Trans-3-cis-11-vacceoyl-[acyl-carrier protein] -> NAD+ + Cis-octadec-11-enoyl-[acyl-carrier protein] (n-C18:1)  (cytosol)

32. Acyl-[acyl-carrier-protein] synthetase (n-C14:0), EC 6.2.1.20
   Acyl carrier protein + ATP + Tetradecanoate (n-C14:0) -> AMP + Myristoyl-ACP (n-C14:0ACP) + Diphosphate  (cytosol)

33. 3-oxoacyl-[acyl-carrier-protein] synthase (n-C16:0), EC 2.3.1.86
   H+ + Malonyl-[acyl-carrier protein] + Myristoyl-ACP (n-C14:0ACP) -> 3-Oxohexadecanoyl-[acyl-carrier protein] + Acyl carrier protein + CO2  (cytosol)
   Genes: I6J01_RS04495 [WP_002992758_1] or fabF [WP_002997524_1]

34. 3-oxoacyl-[acyl-carrier-protein] reductase (n-C16:0), EC 2.3.1.86
   3-Oxohexadecanoyl-[acyl-carrier protein] + H+ + NADPH <-> R-3-hydroxypalmitoyl-[acyl-carrier protein] + NADP+  (cytosol)
   Genes: fabG [WP_002995617_1]

35. 3-hydroxyacyl-[acyl-carrier-protein] dehydratase (n-C16:0), EC 4.2.1.59
   R-3-hydroxypalmitoyl-[acyl-carrier protein] -> H2O + Trans-Hexadec-2-enoyl-[acyl-carrier protein]  (cytosol)

36. Enoyl-[acyl-carrier-protein] reductase (NADH) (n-C16:0), EC 1.3.1.9
   H+ + NADH + Trans-Hexadec-2-enoyl-[acyl-carrier protein] -> NAD+ + Palmitoyl-ACP (n-C16:0ACP)  (cytosol)

37. 3-oxoacyl-[acyl-carrier-protein] synthase (n-C18:0), EC 2.3.1.41
   H+ + Malonyl-[acyl-carrier protein] + Palmitoyl-ACP (n-C16:0ACP) -> 3-Oxooctadecanoyl-[acyl-carrier protein] + Acyl carrier protein + CO2  (cytosol)
   Genes: I6J01_RS04495 [WP_002992758_1] or fabF [WP_002997524_1]

38. 3-oxoacyl-[acyl-carrier-protein] reductase (n-C18:0), EC 1.1.1.100
   3-Oxooctadecanoyl-[acyl-carrier protein] + H+ + NADPH <-> (R)-3-Hydroxyoctadecanoyl-[acyl-carrier protein] + NADP+  (cytosol)
   Genes: fabG [WP_002995617_1]

39. 3-hydroxyacyl-[acyl-carrier-protein] dehydratase (n-C18:0), EC 4.2.1.61
   (R)-3-Hydroxyoctadecanoyl-[acyl-carrier protein] -> H2O + Trans-octadec-2-enoyl-[acyl-carrier protein]  (cytosol)

40. Enoyl-[acyl-carrier-protein] reductase (NADH) (n-C18:0), EC 1.3.1.9
   H+ + NADH + Trans-octadec-2-enoyl-[acyl-carrier protein] -> NAD+ + Octadecanoyl-ACP (n-C18:0ACP)  (cytosol)

41. Acyl-[acyl-carrier-protein] synthetase  (n-C16:1)
   Acyl carrier protein + ATP + Hexadecenoate (n-C16:1) -> AMP + Cis-hexadec-9-enoyl-[acyl-carrier protein] (n-C16:1) + Diphosphate  (cytosol)

42. Acyl-[acyl-carrier-protein] synthetase  (n-C18:0), EC 6.2.1.20
   Acyl carrier protein + ATP + Octadecanoate (n-C18:0) -> AMP + Octadecanoyl-ACP (n-C18:0ACP) + Diphosphate  (cytosol)

43. Acyl-[acyl-carrier-protein] synthetase  (n-C12:0), EC 6.2.1.
   Acyl carrier protein + ATP + Dodecanoate (n-C12:0) -> AMP + Dodecanoyl-ACP (n-C12:0ACP) + Diphosphate  (cytosol)

44. 3-oxoacyl-[acyl-carrier-protein] synthase (n-C14:0), EC 2.3.1.86
   Dodecanoyl-ACP (n-C12:0ACP) + H+ + Malonyl-[acyl-carrier protein] -> 3-Oxotetradecanoyl-[acyl-carrier protein] + Acyl carrier protein + CO2  (cytosol)
   Genes: I6J01_RS04495 [WP_002992758_1] or fabF [WP_002997524_1]

45. 3-oxoacyl-[acyl-carrier-protein] reductase (n-C14:0), EC 2.3.1.86
   3-Oxotetradecanoyl-[acyl-carrier protein] + H+ + NADPH <-> (R)-3-Hydroxytetradecanoyl-[acyl-carrier protein] + NADP+  (cytosol)
   Genes: fabG [WP_002995617_1]

46. Acyl-[acyl-carrier-protein] synthetase  (n-C10:0), EC 6.2.1.20
   Acyl carrier protein + ATP + Decanoate (n-C10:0) -> AMP + Decanoyl-ACP (n-C10:0ACP) + Diphosphate  (cytosol)

47. 3-oxoacyl-[acyl-carrier-protein] synthase (n-C12:0), EC 2.3.1.86
   Decanoyl-ACP (n-C10:0ACP) + H+ + Malonyl-[acyl-carrier protein] -> 3-Oxododecanoyl-[acyl-carrier protein] + Acyl carrier protein + CO2  (cytosol)
   Genes: I6J01_RS04495 [WP_002992758_1] or fabF [WP_002997524_1]

48. 3-oxoacyl-[acyl-carrier-protein] reductase (n-C12:0), EC 2.3.1.86
   3-Oxododecanoyl-[acyl-carrier protein] + H+ + NADPH <-> (R)-3-Hydroxydodecanoyl-[acyl-carrier protein] + NADP+  (cytosol)
   Genes: fabG [WP_002995617_1]

49. 3-hydroxyacyl-[acyl-carrier-protein] dehydratase (n-C12:0), EC 4.2.1.59
   (R)-3-Hydroxydodecanoyl-[acyl-carrier protein] -> H2O + Trans-Dodec-2-enoyl-[acyl-carrier protein]  (cytosol)

50. Enoyl-[acyl-carrier-protein] reductase (NADPH) (n-C12:0), EC 2.3.1.86
   H+ + NADPH + Trans-Dodec-2-enoyl-[acyl-carrier protein] -> Dodecanoyl-ACP (n-C12:0ACP) + NADP+  (cytosol)

51. Acyl-[acyl-carrier-protein] synthetase  (n-C8:0), EC 6.2.1.
   Acyl carrier protein + ATP + Octanoate (n-C8:0) -> AMP + Octanoyl-ACP (n-C8:0ACP) + Diphosphate  (cytosol)

52. D-alanine-D-alanine ligase (reversible), EC 6.3.2.4
   2 D-Alanine + ATP <-> ADP + D-Alanyl-D-alanine + H+ + Phosphate  (cytosol)
   Genes: I6J01_RS12385 [WP_003002255_1]

53. UDP-N-acetylmuramoyl-L-alanyl-D-glutamyl-meso-2,6-diaminopimeloyl-D-alanyl-D-alanine synthetase, EC 6.3.2.10
   D-Alanyl-D-alanine + ATP + UDP-N-acetylmuramoyl-L-alanyl-D-gamma-glutamyl-meso-2,6-diaminopimelate -> ADP + H+ + Phosphate + UDP-N-acetylmuramoyl-L-alanyl-D-glutamyl-meso-2,6-diaminopimeloyl-D-alanyl-D-alanine  (cytosol)
   Genes: I6J01_RS08615 [WP_002998296_1]

54. Phospho-N-acetylmuramoyl-pentapeptide-transferase (meso-2,6-diaminopimelate), EC 2.7.8.13
   Undecaprenyl phosphate + UDP-N-acetylmuramoyl-L-alanyl-D-glutamyl-meso-2,6-diaminopimeloyl-D-alanyl-D-alanine -> Undecaprenyl-diphospho-N-acetylmuramoyl-L-alanyl-D-glutamyl-meso-2,6-diaminopimeloyl-D-alanyl-D-alanine + UMP  (cytosol)
   Genes: mraY [WP_003002298_1]

55. UDP-N-acetylglucosamine-N-acetylmuramyl-(pentapeptide)pyrophosphoryl-undecaprenol N-acetylglucosamine transferase, EC 2.4.1.227
   UDP-N-acetyl-D-glucosamine + Undecaprenyl-diphospho-N-acetylmuramoyl-L-alanyl-D-glutamyl-meso-2,6-diaminopimeloyl-D-alanyl-D-alanine -> H+ + Undecaprenyl-diphospho-N-acetylmuramoyl-(N-acetylglucosamine)-L-ala-D-glu-meso-2,6-diaminopimeloyl-D-ala-D-ala + UDP  (cytosol)
   Genes: murG [WP_003002295_1]

56. Fatty-acid-CoA thioesterase (decanoate), EC 3.1.2.2
   Decanoyl-CoA (n-C10:0CoA) + H2O -> CoA + Decanoate (n-C10:0) + H+  (cytosol)

57. Fatty-acid-CoA thioesterase (tetradecanoate), EC 3.1.2.2
   H2O + Tetradecanoyl-CoA (n-C14:0CoA) -> CoA + H+ + Tetradecanoate (n-C14:0)  (cytosol)
   Genes: I6J01_RS04750 [WP_002992670_1]

58. Fatty-acid-CoA thioesterase (hexadecanoate), EC 3.1.2.22
   H2O + Palmitoyl-CoA (n-C16:0CoA) -> CoA + H+ + Hexadecanoate (n-C16:0)  (cytosol)
   Genes: I6J01_RS04750 [WP_002992670_1]

59. Fatty-acid-CoA thioesterase (octanoate)
   H2O + Octanoyl-CoA (n-C8:0CoA) -> CoA + H+ + Octanoate (n-C8:0)  (cytosol)

60. Fatty-acid-CoA ligase (tetradecenoate transport via vectoral Co-A coupling)
   ATP [cytosol] + CoA [cytosol] + H+ [periplasm] + Tetradecenoate (n-C14:1) [periplasm] -> AMP [cytosol] + H+ [cytosol] + Diphosphate [cytosol] + Tetradecenoyl-CoA (n-C14:1CoA) [cytosol]

61. Fatty-acid-CoA ligase (hexadecenoate transport via vectoral Co-A coupling)
   ATP [cytosol] + CoA [cytosol] + H+ [periplasm] + Hexadecenoate (n-C16:1) [periplasm] -> AMP [cytosol] + H+ [cytosol] + Hexadecenoyl-CoA (n-C16:1CoA) [cytosol] + Diphosphate [cytosol]

62. Fatty-acid-CoA thioesterase (hexadecenoate)
   H2O + Hexadecenoyl-CoA (n-C16:1CoA) -> CoA + H+ + Hexadecenoate (n-C16:1)  (cytosol)
   Genes: I6J01_RS04750 [WP_002992670_1]

63. Fatty-acid-CoA ligase (octadecanoate transport via vectoral Co-A coupling)
   ATP [cytosol] + CoA [cytosol] + H+ [periplasm] + Octadecanoate (n-C18:0) [periplasm] -> AMP [cytosol] + H+ [cytosol] + Diphosphate [cytosol] + Stearoyl-CoA (n-C18:0CoA) [cytosol]

64. Fatty-acid-CoA ligase (octadecenoate transport via vectoral Co-A coupling)
   ATP [cytosol] + CoA [cytosol] + H+ [periplasm] + Octadecenoate (n-C18:1) [periplasm] -> AMP [cytosol] + H+ [cytosol] + Octadecenoyl-CoA (n-C18:1CoA) [cytosol] + Diphosphate [cytosol]

65. Glucosamine-1-phosphate N-acetyltransferase, EC 2.3.1.157
   Acetyl-CoA + D-Glucosamine 1-phosphate -> N-Acetyl-D-glucosamine 1-phosphate + CoA + H+  (cytosol)
   Genes: I6J01_RS00555 [WP_002994068_1] or I6J01_RS18075 [WP_002995693_1]

66. UDP-N-acetylglucosamine diphosphorylase, EC 2.7.7.23
   N-Acetyl-D-glucosamine 1-phosphate + H+ + UTP -> Diphosphate + UDP-N-acetyl-D-glucosamine  (cytosol)
   Genes: I6J01_RS00555 [WP_002994068_1] or I6J01_RS18075 [WP_002995693_1]

67. UDP-N-acetylglucosamine 1-carboxyvinyltransferase, EC 2.5.1.7
   Phosphoenolpyruvate + UDP-N-acetyl-D-glucosamine -> Phosphate + UDP-N-acetyl-3-O-(1-carboxyvinyl)-D-glucosamine  (cytosol)
   Genes: murA [WP_002993581_1]

68. UDP-N-acetylenolpyruvoylglucosamine reductase, EC 1.3.1.98
   H+ + NADPH + UDP-N-acetyl-3-O-(1-carboxyvinyl)-D-glucosamine -> NADP+ + UDP-N-acetylmuramate  (cytosol)
   Genes: murB [WP_002999460_1]

69. UDP-N-acetylmuramoyl-L-alanine synthetase, EC 6.3.2.8
   L-Alanine + ATP + UDP-N-acetylmuramate -> ADP + H+ + Phosphate + UDP-N-acetylmuramoyl-L-alanine  (cytosol)
   Genes: murC [WP_003002294_1]

70. UDP-N-acetylmuramoyl-L-alanyl-D-glutamate synthetase, EC 6.3.2.9
   ATP + D-Glutamate + UDP-N-acetylmuramoyl-L-alanine -> ADP + H+ + Phosphate + UDP-N-acetylmuramoyl-L-alanyl-D-glutamate  (cytosol)
   Genes: murD [WP_003002297_1]

71. UDP-N-acetylmuramoyl-L-alanyl-D-glutamyl-meso-2,6-diaminopimelate synthetase, EC 6.3.2.13
   Meso-2,6-Diaminoheptanedioate + ATP + UDP-N-acetylmuramoyl-L-alanyl-D-glutamate -> ADP + H+ + Phosphate + UDP-N-acetylmuramoyl-L-alanyl-D-gamma-glutamyl-meso-2,6-diaminopimelate  (cytosol)
   Genes: I6J01_RS12230 [WP_003002299_1]

72. Alpha-D-glucose cytidylyltransferase, EC 2.7.7.33
   CTP + D-Glucose 1-phosphate + H+ <-> Diphosphate + CDP-glucose  (cytosol)

73. CDP glucose 4 6 dehydratase, EC 4.2.1.45
   CDP-glucose -> H2O + CDP-4-dehydro-6-deoxy-D-glucose  (cytosol)

74. CDP 4 dehydro 6 deoxyglucose reductase
   H+ + NADH + CDP-4-dehydro-6-deoxy-D-glucose -> H2O + NAD+ + CDP-4-dehydro-3-6-dideoxy-D-glucose  (cytosol)

75. CDP abequose synthase
   H+ + NADH + CDP-4-dehydro-3-6-dideoxy-D-glucose -> NAD+ + CDP-abequose  (cytosol)

76. Abequosyl transferase
   CDP-abequose + Undecaprenyl diphosphate galactose-rhamnose-mannose -> CDP + H+ + Undecaprenyl diphosphate galactose-rhamnose-mannose-abequose  (cytosol)

77. O-antigen Acetyl-Transferase
   Acetyl-CoA + Undecaprenyl diphosphate galactose-rhamnose-mannose-abequose -> CoA + Undecaprenyl diphosphate galactose-rhamnose-mannose-abequose-acetyl  (cytosol)

78. Glucose-1-phosphate thymidylyltransferase, EC 2.7.7.24
   DTTP + D-Glucose 1-phosphate + H+ -> DTDPglucose + Diphosphate  (cytosol)
   Genes: rfbA [WP_002998039_1]

79. DTDPglucose 4,6-dehydratase, EC 4.2.1.46
   DTDPglucose -> DTDP-4-dehydro-6-deoxy-D-glucose + H2O  (cytosol)
   Genes: I6J01_RS10000 [WP_002997702_1] or rfbB [WP_002998048_1]

80. DTDP-4-dehydrorhamnose 3,5-epimerase, EC 5.1.3.13
   DTDP-4-dehydro-6-deoxy-D-glucose -> DTDP-4-dehydro-6-deoxy-L-mannose  (cytosol)
   Genes: rfbC [WP_002998043_1]

81. DTDP-4-dehydrorhamnose reductase, EC 1.1.1.133
   DTDP-4-dehydro-6-deoxy-L-mannose + H+ + NADPH -> DTDP-L-rhamnose + NADP+  (cytosol)
   Genes: rfbD [WP_002998041_1]

82. Rhamnosyl transferase
   DTDP-L-rhamnose + Undecaprenyl diphosphate galactose -> DTDP + H+ + Undecaprenyl diphosphate galactose-rhamnose  (cytosol)

83. Mannosyl transferase
   GDP-D-mannose + Undecaprenyl diphosphate galactose-rhamnose -> GDP + H+ + Undecaprenyl diphosphate galactose-rhamnose-mannose  (cytosol)

84. Glutamine-fructose-6-phosphate transaminase, EC 2.6.1.16
   D-Fructose 6-phosphate + L-Glutamine -> D-Glucosamine 6-phosphate + L-Glutamate  (cytosol)
   Genes: glmS [WP_037460966_1]

85. Phosphoglucosamine mutase, EC 5.4.2.10
   D-Glucosamine 1-phosphate <-> D-Glucosamine 6-phosphate  (cytosol)

86. Glutamate racemase, EC 5.1.1.3
   D-Glutamate <-> L-Glutamate  (cytosol)
   Genes: murI [WP_003001364_1]

87. Myo-inositol 1-phosphatase, EC 3.1.3.25
   H2O + 1D-myo-Inositol 1-phosphate -> Myo-Inositol + Phosphate  (cytosol)

88. Undecaprenyl-diphosphatase
   H2O + Undecaprenyl diphosphate -> H+ + Phosphate + Undecaprenyl phosphate  (cytosol)
   Genes: I6J01_RS17765 [WP_002995847_1] or I6J01_RS13575 [WP_002999211_1]

89. Undecaprenol-phosphate galactosephosphotransferase
   2 H+ + Undecaprenyl phosphate + UDPgalactose -> UMP + Undecaprenyl diphosphate galactose  (cytosol)

90. Undecaprenyl phosphate 4-amino-4-deoxy L-arabinose synthase
   Undecaprenyl phosphate + Uridine 5''-diphospho-{beta}-4-deoxy-4-amino-L-arabinose -> Undecaprenyl phosphate-4-amino-4-deoxy-L-arabinose + UDP  (cytosol)
   Genes: I6J01_RS16020 [WP_003001860_1]

91. Undecaprenyl-diphosphatase (periplasm)
   H2O + Undecaprenyl diphosphate -> H+ + Phosphate + Undecaprenyl phosphate  (extracellular space)
   Genes: I6J01_RS17765 [WP_002995847_1]

92. UDPglucose 6-dehydrogenase, EC 1.1.1.22
   H2O + 2 NAD+ + UDPglucose -> 3 H+ + 2 NADH + UDP-D-glucuronate  (cytosol)
   Genes: I6J01_RS09455 [WP_002997958_1]

93. GDP-mannose phyrophosphatase, EC 3.6.1.21
   GDP-D-mannose + H2O -> GMP + 2 H+ + D-Mannose 1-phosphate  (cytosol)
   Genes: nudK [WP_003001186_1]

94. Mannose-1-phosphate guanylyltransferase (GDP), EC 2.7.7.22
   GDP + H+ + D-Mannose 1-phosphate -> GDP-D-mannose + Phosphate  (cytosol)
   Genes: I6J01_RS04165 [WP_002992870_1] or I6J01_RS09225 [WP_002998051_1]

Genes: fabG, I6J01_RS04495, fabF, I6J01_RS12385, I6J01_RS04750, I6J01_RS00555, I6J01_RS18075, rfbA, nudK, glmS, murI, I6J01_RS04165, I6J01_RS09225, mraY, rfbC, rfbD, I6J01_RS10000, rfbB, I6J01_RS12230, murA, murG, murD, murC, murB, I6J01_RS17765, I6J01_RS13575, I6J01_RS09455, I6J01_RS08615, I6J01_RS16020